N-acetylneuraminate degradation in Martelella mediterranea DSM 17316

Class: Amino-sugar metabolism. Proteins placed by automatic annotation (unreviewed entries).

Sub-pathway: D-fructose 6-phosphate from N-acetylneuraminate
Step 3 of 5: N-acylglucosamine-6-phosphate 2-epimerase (EC 5.1.3.9). Genes: nanE_1 (Mame_01783, A0A1U9Z0A2)
  an N-acyl-D-glucosamine 6-phosphate = an N-acyl-D-mannosamine 6-phosphate [RHEA:23932]
Step 3 of 5: N-acylglucosamine-6-phosphate 2-epimerase (EC 5.1.3.9); N-acylmannosamine kinase (EC 2.7.1.60). Genes: nanE_2 (Mame_01894, A0A1U9Z0L2)
  an N-acyl-D-glucosamine 6-phosphate = an N-acyl-D-mannosamine 6-phosphate [RHEA:23932]
  an N-acyl-D-mannosamine + ATP = an N-acyl-D-mannosamine 6-phosphate + ADP + H(+) [RHEA:23832]
